Tetrahydrofolate biosynthesis in Niabella soli DSM 19437

Class: Cofactor biosynthesis. Proteins placed by automatic annotation (unreviewed entries).

Sub-pathway: 2-amino-4-hydroxy-6-hydroxymethyl-7,8-dihydropteridine diphosphate from 7,8-dihydroneopterin triphosphate
Step 3 of 4: dihydroneopterin aldolase (EC 4.1.2.25). Genes: NIASO_05535 (W0F2P9)
  7,8-dihydroneopterin = 6-hydroxymethyl-7,8-dihydropterin + glycolaldehyde [RHEA:10540]

Sub-pathway: 5,6,7,8-tetrahydrofolate from 7,8-dihydrofolate
Step 1 of 1: dihydrofolate reductase (EC 1.5.1.3). Genes: NIASO_03750 (W0EUQ2)
  (6S)-5,6,7,8-tetrahydrofolate + NADP(+) = 7,8-dihydrofolate + NADPH + H(+) [RHEA:15009]

Not placed at a step:
Other members. Genes: NIASO_20985 (W0F5A2)
